Glutathione metabolism - Mycobacterium paraterrae
KEGG pathway mpaa00480
Organism: Mycobacterium paraterrae (Prokaryotes > Bacteria > Actinomycetota > Mycobacterium)
The steps and any description are KEGG's general ones. This genome's genes are matched to them by orthology.
Class: Metabolism > Metabolism of other amino acids

Reactions
L-Glutamate => gamma-L-Glutamyl-L-cysteine. ATP + L-Glutamate + L-Cysteine <=> ADP + Orthophosphate + gamma-L-Glutamyl-L-cysteine (R00894, EC 6.3.2.2). Catalysed by glutamate---cysteine ligase: egtA (MKK62_01125); glutamate---cysteine ligase / carboxylate-amine ligase: MKK62_21705, MKK62_25220.
5-Oxoproline => L-Glutamate. ATP + 5-Oxoproline + 2 H2O <=> ADP + Orthophosphate + L-Glutamate (R00251, EC 3.5.2.9). Catalysed by 5-oxoprolinase (ATP-hydrolysing) subunit A: MKK62_02345.
Glutathione => Glutathione disulfide. Hydrogen peroxide + 2 Glutathione <=> Glutathione disulfide + 2 H2O (R00274, EC 1.11.1.9). Catalysed by glutathione peroxidase: MKK62_03145.
Glutathione => Cys-Gly + L-Glutamate. Glutathione + H2O <=> Cys-Gly + L-Glutamate (R00494, EC 3.4.19.13). Catalysed by gamma-glutamyltranspeptidase / glutathione hydrolase: MKK62_03075.
Cys-Gly => Glycine + L-Cysteine. Cys-Gly + H2O <=> L-Cysteine + Glycine (R00899, EC 3.4.11.1, 3.4.11.2). Catalysed by leucyl aminopeptidase: MKK62_10340; aminopeptidase N: pepN (MKK62_08210).
Glutathione + L-Amino acid => (5-L-Glutamyl)-L-amino acid + Cys-Gly. Glutathione + L-Amino acid <=> Cys-Gly + (5-L-Glutamyl)-L-amino acid (R01262, EC 2.3.2.2). Catalysed by gamma-glutamyltranspeptidase / glutathione hydrolase: MKK62_03075.
R-S-Glutathione => R-S-Cysteinylglycine + L-Glutamate. R-S-Glutathione + H2O <=> R-S-Cysteinylglycine + L-Glutamate (R03916, EC 2.3.2.2). Catalysed by gamma-glutamyltranspeptidase / glutathione hydrolase: MKK62_03075.
R-S-Cysteinylglycine => S-Substituted L-cysteine + Glycine. R-S-Cysteinylglycine + H2O <=> S-Substituted L-cysteine + Glycine (R04951, EC 3.4.11.1, 3.4.11.2). Catalysed by leucyl aminopeptidase: MKK62_10340; aminopeptidase N: pepN.
NADP+ => NADPH. Isocitrate + NADP+ <=> 2-Oxoglutarate + CO2 + NADPH + H+ (R00267, EC 1.1.1.42). Catalysed by isocitrate dehydrogenase: MKK62_19090.
NADP+ => NADPH. 6-Phospho-D-gluconate + NADP+ <=> D-Ribulose 5-phosphate + CO2 + NADPH + H+ (R01528, EC 1.1.1.44). Catalysed by 6-phosphogluconate dehydrogenase: gnd (MKK62_05840), gndA (MKK62_12285).
NADP+ => NADPH. beta-D-Glucose 6-phosphate + NADP+ <=> D-Glucono-1,5-lactone 6-phosphate + NADPH + H+ (R02736, EC 1.1.1.363, 1.1.1.49). Catalysed by glucose-6-phosphate 1-dehydrogenase: MKK62_05835, zwf (MKK62_13795), zwf (MKK62_13935).
Putrescine => Spermidine. S-Adenosylmethioninamine + Putrescine <=> 5'-Methylthioadenosine + Spermidine (R01920, EC 2.5.1.16). Catalysed by spermidine synthase: MKK62_14740.
Cadaverine => Aminopropylcadaverine. S-Adenosylmethioninamine + Cadaverine <=> 5'-Methylthioadenosine + Aminopropylcadaverine (R08359, EC 2.5.1.16). Catalysed by spermidine synthase: MKK62_14740.
